Pentose phosphate pathway in Aquisalibacillus elongatus

Class: Carbohydrate degradation. Proteins placed by automatic annotation (unreviewed entries).

Sub-pathway: D-ribose 5-phosphate from D-ribulose 5-phosphate (non-oxidative stage)
Step 1 of 1: ribose-5-phosphate isomerase (EC 5.3.1.6). Genes: rpiA (EDC24_1499, A0A3N5C4C2)
  aldehydo-D-ribose 5-phosphate = D-ribulose 5-phosphate [RHEA:14657]

Sub-pathway: D-glyceraldehyde 3-phosphate and beta-D-fructose 6-phosphate from D-ribose 5-phosphate and D-xylulose 5-phosphate (non-oxidative stage)
Step 2 of 3: transaldolase (EC 2.2.1.2). Genes: tal (EDC24_1272, A0A3N5B9D3)
  D-sedoheptulose 7-phosphate + D-glyceraldehyde 3-phosphate = D-erythrose 4-phosphate + beta-D-fructose 6-phosphate [RHEA:17053]
